EMBL GEMs Frankia inefficax EuI1c: Aromatic Compounds Degradation, Toluene Pathway
Organism: Frankia inefficax EuI1c
18 reactions and 7 genes.
The model file names no subsystems; reactions are grouped by the subsystem or pathway that their identifiers have in BiGG, VMH, KEGG or MetaCyc, so a group may be only a fragment of its pathway.

reaction | equation | compartment | EC | gene rule | PMID
CAT23DOX: Catechol 2 3 dioxygenase | O2 + Catechol => 2-Hydroxymuconate semialdehyde | cytosol | 1.13.11.2 | - | -
HMSD: 2 Hydroxymuconate semialdehyde | H2O + NAD+ + 2-Hydroxymuconate semialdehyde => 3 H+ + NADH + 2-Hydroxymuconate | cytosol | 1.2.1.85 | WP_013422439.1 | -
4OT: 4 oxalocrotonate tautomerase | 2-Hydroxymuconate <=> 4-oxalocrotonate | cytosol | 5.3.2.6 | - | -
4OD: 4 oxalocrotonate decarboxylase | H+ + 4-oxalocrotonate => CO2 + 2-Oxopent-4-enoate | cytosol | - | WP_013421874.1 | -
HMSH: 2 hydroxymuconic semi aldehyde | H2O + 2-Hydroxymuconate semialdehyde => Formate + 2 H+ + 2-Oxopent-4-enoate | cytosol | 3.7.1.9 | WP_095522687.1 | -
PXMO: Toluene monooxygenase  pWW0 | H+ + NADH + O2 + P-methyltoluene => H2O + NAD+ + 4-methylbenzyl alcohol | cytosol | 1.14.13.- | - | -
4MBZALDH: Benzyl alcohol dehydrogenase | NAD+ + 4-methylbenzyl alcohol => H+ + NADH + P-methylbenzaldehyde | cytosol | 1.1.1.90 | WP_013426159.1 | -
4MBZDH: Benzaldehyde dehydrogenase | H2O + NAD+ + P-methylbenzaldehyde => 2 H+ + NADH + P-toluate | cytosol | 1.2.1.28, 1.2.1.3, 1.2.1.7 | - | -
PTOLDOX: Benzoate 1 2 dioxygenase | H+ + NADH + O2 + P-toluate => NAD+ + Cis-1,2-Dihydroxy-4-methylcyclohexa-3,5-diene-1-carboxylate | cytosol | 1.14.12.- | - | -
DH4MCHCDH: 1 2 dihydrodihydroxybenzoate dehydrogenase | NAD+ + Cis-1,2-Dihydroxy-4-methylcyclohexa-3,5-diene-1-carboxylate => CO2 + NADH + 4-Methylcatechol | cytosol | 1.3.1.67 | WP_013428144.1 | -
4MCAT23DOX: Catechol 2 3 dioxygenase | O2 + 4-Methylcatechol => H+ + 2-Hydroxy-5-methyl-cis,cis-muconic semialdehyde | cytosol | 1.13.11.2 | - | -
HMSD2: 2 Hydroxymuconate semialdehyde | H2O + NAD+ + 2-Hydroxy-5-methyl-cis,cis-muconic semialdehyde => 2 H+ + NADH + 2-Hydroxy-5-methyl-cis,cis-muconate | cytosol | 1.2.1.85 | WP_013422439.1 | -
4OT2: 4 oxalocrotonate tautomerase  pXylene | 2-Hydroxy-5-methyl-cis,cis-muconate <=> 2-oxo-5-methyl-cis-muconate | cytosol | 5.3.2.6 | - | -
4OD2: 4 oxalocrotonate decarboxylase p xylene | H+ + 2-oxo-5-methyl-cis-muconate => CO2 + 2-Hydroxy-cis-hex-2,4-dienoate | cytosol | 4.1.1.77 | WP_013421874.1 | -
OP4ENH2: 2 oxopent 4 enoate hydratase p xylene | H2O + 2-Hydroxy-cis-hex-2,4-dienoate => 4-Hydroxy-2-oxohexanoic acid | cytosol | 4.2.1.132 | WP_013422438.1 | -
HOPNTAL2: 4-hydroxy-2-oxopentanoate aldolase(p-xylene) | 4-Hydroxy-2-oxohexanoic acid => Propanal + Pyruvate | cytosol | 4.1.3.43 | WP_013425227.1 | -
HMSH2: 2 hydroxymuconic semi aldehyde  p xylene | H2O + 2-Hydroxy-5-methyl-cis,cis-muconic semialdehyde => Formate + H+ + 2-Hydroxy-cis-hex-2,4-dienoate | cytosol | 3.7.1.9 | WP_095522687.1 | -
XMO: Toluene monooxygenase  pWW0 | H+ + NADH + O2 + Toluene => H2O + NAD+ + Benzyl alcohol | cytosol | 1.14.13, 1.14.13. | - | -